Clusters of the STRING functional association network
Organism: Anopheles epiroticus
Each line gives the genes, then the name.

A0A182P1T2 (RING-type domain-containing protein); A0A182P5G8 (Uncharacterized protein); A0A182PL40 (RING-type domain-containing protein); A0A182PL98 (Pex14_N domain-containing protein); A0A182PUG6 (Peroxisome assembly protein 12); A0A182PVP3 (SH3 domain-containing protein) -> Pex, N-terminal, and Peroxisomal importomer complex
A0A182P3X4 (Uncharacterized protein); A0A182P4F9 (RING-type domain-containing protein); A0A182P7X1 (ASCH domain-containing protein); A0A182PBK8 (CUE domain-containing protein); A0A182PBX5 (Uncharacterized protein); A0A182PCT3 (Uncharacterized protein); A0A182PP45 (Uncharacterized protein); A0A182PRU0 (Uncharacterized protein) -> Mixed, incl. RQC complex, and Cellular response to hydrogen peroxide
A0A182P042 (VPS37 C-terminal domain-containing protein); A0A182P088 (Uncharacterized protein); A0A182P173 (Uncharacterized protein); A0A182P196 (Uncharacterized protein); A0A182P1C7 (Uncharacterized protein); A0A182P1C9 (Uncharacterized protein); A0A182P3B2 (Uncharacterized protein); A0A182P5L4 (Uncharacterized protein); A0A182P5Z5 (GLUE N-terminal domain-containing protein); A0A182P671 (Hepatocyte growth factor-regulated tyrosine kinase substrate); A0A182P6B0 (Uncharacterized protein); A0A182P6U1 (Vacuolar-sorting protein SNF8); A0A182P851 (Uncharacterized protein); A0A182P9N2 (Uncharacterized protein); A0A182PGE6 (Vacuolar protein sorting-associated protein 28 homolog); A0A182PGG8 (Uncharacterized protein); A0A182PJW7 (Uncharacterized protein); A0A182PLA0 (Vacuolar protein sorting 20); A0A182PM57 (Uncharacterized protein); A0A182PNA8 (Gustatory receptor); A0A182PP57 (Uncharacterized protein); A0A182PPB6 (Uncharacterized protein); A0A182PPI4 (Uncharacterized protein); A0A182PRQ0 (Uncharacterized protein); A0A182PS02 (Uncharacterized protein); A0A182PT74 (Uncharacterized protein); A0A182PUL2 (Uncharacterized protein); A0A182PV72 (Uncharacterized protein); A0A182PVB5 (Uncharacterized protein); A0A182PVC7 (Uncharacterized protein) -> ESCRT complex, and BRO1 domain
A0A182P042 (VPS37 C-terminal domain-containing protein); A0A182P088 (Uncharacterized protein); A0A182P3B2 (Uncharacterized protein); A0A182P5Z5 (GLUE N-terminal domain-containing protein); A0A182P671 (Hepatocyte growth factor-regulated tyrosine kinase substrate); A0A182P6B0 (Uncharacterized protein); A0A182P6U1 (Vacuolar-sorting protein SNF8); A0A182P9N2 (Uncharacterized protein); A0A182PGE6 (Vacuolar protein sorting-associated protein 28 homolog); A0A182PGG8 (Uncharacterized protein); A0A182PLA0 (Vacuolar protein sorting 20); A0A182PM57 (Uncharacterized protein); A0A182PPB6 (Uncharacterized protein); A0A182PRQ0 (Uncharacterized protein); A0A182PS02 (Uncharacterized protein); A0A182PUL2 (Uncharacterized protein); A0A182PV72 (Uncharacterized protein); A0A182PVB5 (Uncharacterized protein); A0A182PVC7 (Uncharacterized protein) -> ESCRT complex, and ALIX V-shaped domain
A0A182P088 (Uncharacterized protein); A0A182P6B0 (Uncharacterized protein); A0A182P9N2 (Uncharacterized protein); A0A182PGG8 (Uncharacterized protein); A0A182PLA0 (Vacuolar protein sorting 20); A0A182PM57 (Uncharacterized protein); A0A182PPB6 (Uncharacterized protein); A0A182PRQ0 (Uncharacterized protein); A0A182PS02 (Uncharacterized protein); A0A182PUL2 (Uncharacterized protein); A0A182PVB5 (Uncharacterized protein) -> Snf7, and ESCRT IV complex
A0A182P088 (Uncharacterized protein); A0A182PLA0 (Vacuolar protein sorting 20); A0A182PM57 (Uncharacterized protein); A0A182PRQ0 (Uncharacterized protein); A0A182PS02 (Uncharacterized protein) -> Snf7
A0A182P042 (VPS37 C-terminal domain-containing protein); A0A182P5Z5 (GLUE N-terminal domain-containing protein); A0A182P6U1 (Vacuolar-sorting protein SNF8); A0A182PGE6 (Vacuolar protein sorting-associated protein 28 homolog); A0A182PV72 (Uncharacterized protein); A0A182PVC7 (Uncharacterized protein) -> ESCRT II complex, and ESCRT I complex
A0A182P173 (Uncharacterized protein); A0A182P196 (Uncharacterized protein); A0A182P1C7 (Uncharacterized protein); A0A182P1C9 (Uncharacterized protein); A0A182PJW7 (Uncharacterized protein); A0A182PP57 (Uncharacterized protein) -> Calpain subdomain III, and ALIX V-shaped domain
A0A182NZE1 (G_PROTEIN_RECEP_F1_2 domain-containing protein); A0A182NZE2 (G_PROTEIN_RECEP_F1_2 domain-containing protein); A0A182NZE5 (G_PROTEIN_RECEP_F1_2 domain-containing protein); A0A182NZZ9 (G_PROTEIN_RECEP_F1_2 domain-containing protein); A0A182P000 (G_PROTEIN_RECEP_F1_2 domain-containing protein); A0A182P0N8 (RGS domain-containing protein); A0A182P0P9 (G_PROTEIN_RECEP_F1_2 domain-containing protein); A0A182P6D7 (WD_REPEATS_REGION domain-containing protein); A0A182P6D8 (WD_REPEATS_REGION domain-containing protein); A0A182P6D9 (WD_REPEATS_REGION domain-containing protein); A0A182P6E4 (Ig-like domain-containing protein); A0A182P6J0 (Uncharacterized protein); A0A182P712 (Uncharacterized protein); A0A182P804 (G_PROTEIN_RECEP_F1_2 domain-containing protein); A0A182P9A5 (G_PROTEIN_RECEP_F1_2 domain-containing protein); A0A182P9A6 (G_PROTEIN_RECEP_F1_2 domain-containing protein); A0A182P9N7 (G_PROTEIN_RECEP_F1_2 domain-containing protein); A0A182P9N8 (G_PROTEIN_RECEP_F1_2 domain-containing protein); A0A182PDL6 (Uncharacterized protein); A0A182PGT1 (G_PROTEIN_RECEP_F1_2 domain-containing protein); A0A182PGY2 (WD_REPEATS_REGION domain-containing protein); A0A182PK23 (G_PROTEIN_RECEP_F1_2 domain-containing protein); A0A182PK25 (G_PROTEIN_RECEP_F1_2 domain-containing protein); A0A182PK26 (G_PROTEIN_RECEP_F1_2 domain-containing protein); A0A182PLU7 (Uncharacterized protein); A0A182PLU8 (Uncharacterized protein); A0A182PLV0 (Uncharacterized protein); A0A182PN44 (Uncharacterized protein); A0A182PPS8 (PH_14 domain-containing protein); A0A182PQQ8 (Uncharacterized protein); A0A182PS00 (Uncharacterized protein); A0A182PSQ1 (G_PROTEIN_RECEP_F1_2 domain-containing protein); A0A182PSQ2 (G_PROTEIN_RECEP_F1_2 domain-containing protein); A0A182PT70 (G_PROTEIN_RECEP_F1_2 domain-containing protein); A0A182PTC2 (Phosducin domain-containing protein); A0A182PUA1 (Uncharacterized protein); A0A182PUE5 (Uncharacterized protein); A0A182PUE6 (G_PROTEIN_RECEP_F1_2 domain-containing protein); A0A182PVX8 (Arrestin_C domain-containing protein) -> Amine ligand-binding receptors, and GTPase complex
A0A182P0N8 (RGS domain-containing protein); A0A182P6D7 (WD_REPEATS_REGION domain-containing protein); A0A182P6D8 (WD_REPEATS_REGION domain-containing protein); A0A182P6D9 (WD_REPEATS_REGION domain-containing protein); A0A182P6E4 (Ig-like domain-containing protein); A0A182P6J0 (Uncharacterized protein); A0A182P712 (Uncharacterized protein); A0A182PDL6 (Uncharacterized protein); A0A182PGT1 (G_PROTEIN_RECEP_F1_2 domain-containing protein); A0A182PGY2 (WD_REPEATS_REGION domain-containing protein); A0A182PLU7 (Uncharacterized protein); A0A182PLU8 (Uncharacterized protein); A0A182PLV0 (Uncharacterized protein); A0A182PN44 (Uncharacterized protein); A0A182PPS8 (PH_14 domain-containing protein); A0A182PQQ8 (Uncharacterized protein); A0A182PS00 (Uncharacterized protein); A0A182PSQ1 (G_PROTEIN_RECEP_F1_2 domain-containing protein); A0A182PSQ2 (G_PROTEIN_RECEP_F1_2 domain-containing protein); A0A182PTC2 (Phosducin domain-containing protein); A0A182PUA1 (Uncharacterized protein); A0A182PUE5 (Uncharacterized protein); A0A182PUE6 (G_PROTEIN_RECEP_F1_2 domain-containing protein) -> GTPase complex, and Dopamine neurotransmitter receptor activity
A0A182P0N8 (RGS domain-containing protein); A0A182P6D7 (WD_REPEATS_REGION domain-containing protein); A0A182P6D8 (WD_REPEATS_REGION domain-containing protein); A0A182P6E4 (Ig-like domain-containing protein); A0A182P6J0 (Uncharacterized protein); A0A182P712 (Uncharacterized protein); A0A182PDL6 (Uncharacterized protein); A0A182PGY2 (WD_REPEATS_REGION domain-containing protein); A0A182PLU7 (Uncharacterized protein); A0A182PLU8 (Uncharacterized protein); A0A182PLV0 (Uncharacterized protein); A0A182PN44 (Uncharacterized protein); A0A182PPS8 (PH_14 domain-containing protein); A0A182PQQ8 (Uncharacterized protein); A0A182PTC2 (Phosducin domain-containing protein) -> GTPase complex, and G protein gamma subunit-like motifs
A0A182P0N8 (RGS domain-containing protein); A0A182P6D8 (WD_REPEATS_REGION domain-containing protein); A0A182PDL6 (Uncharacterized protein); A0A182PLU7 (Uncharacterized protein); A0A182PLU8 (Uncharacterized protein); A0A182PLV0 (Uncharacterized protein); A0A182PN44 (Uncharacterized protein) -> Axon ensheathment in central nervous system, and G protein gamma subunit-like motifs
A0A182NZE1 (G_PROTEIN_RECEP_F1_2 domain-containing protein); A0A182NZE2 (G_PROTEIN_RECEP_F1_2 domain-containing protein); A0A182NZE5 (G_PROTEIN_RECEP_F1_2 domain-containing protein); A0A182NZZ9 (G_PROTEIN_RECEP_F1_2 domain-containing protein); A0A182P000 (G_PROTEIN_RECEP_F1_2 domain-containing protein); A0A182P0P9 (G_PROTEIN_RECEP_F1_2 domain-containing protein); A0A182P9A5 (G_PROTEIN_RECEP_F1_2 domain-containing protein); A0A182P9A6 (G_PROTEIN_RECEP_F1_2 domain-containing protein); A0A182P9N7 (G_PROTEIN_RECEP_F1_2 domain-containing protein); A0A182P9N8 (G_PROTEIN_RECEP_F1_2 domain-containing protein); A0A182PT70 (G_PROTEIN_RECEP_F1_2 domain-containing protein); A0A182PVX8 (Arrestin_C domain-containing protein) -> Serotonin receptors, and Response to acetylcholine
A0A182NZE1 (G_PROTEIN_RECEP_F1_2 domain-containing protein); A0A182NZE2 (G_PROTEIN_RECEP_F1_2 domain-containing protein); A0A182NZE5 (G_PROTEIN_RECEP_F1_2 domain-containing protein); A0A182NZZ9 (G_PROTEIN_RECEP_F1_2 domain-containing protein); A0A182P000 (G_PROTEIN_RECEP_F1_2 domain-containing protein); A0A182P9A5 (G_PROTEIN_RECEP_F1_2 domain-containing protein) -> Serotonin receptors
A0A182NZD4 (Uncharacterized protein); A0A182P040 (Uncharacterized protein); A0A182P243 (Uncharacterized protein); A0A182P244 (EF-hand domain-containing protein); A0A182P5D9 (Uncharacterized protein); A0A182P5Q9 (Uncharacterized protein); A0A182PB54 (EF-hand domain-containing protein); A0A182PB55 (Uncharacterized protein); A0A182PCH4 (Uncharacterized protein); A0A182PDB6 (Uncharacterized protein); A0A182PGD6 (Peptidylprolyl isomerase); A0A182PHS4 (Uncharacterized protein); A0A182PJ18 (Protein kinase domain-containing protein); A0A182PJY8 (Arrestin_C domain-containing protein); A0A182PRM7 (Uncharacterized protein); A0A182PRM8 (Uncharacterized protein); A0A182PRQ5 (Serine/threonine-protein phosphatase) -> Mixed, incl. Unconventional myosin complex, and Calcineurin activates NFAT
A0A182NZK0 (G_PROTEIN_RECEP_F1_2 domain-containing protein); A0A182P106 (Uncharacterized protein); A0A182P2I5 (G_PROTEIN_RECEP_F1_2 domain-containing protein); A0A182P576 (Arrestin_C domain-containing protein); A0A182P809 (G_PROTEIN_RECEP_F1_2 domain-containing protein); A0A182P810 (G_PROTEIN_RECEP_F1_2 domain-containing protein); A0A182P811 (G_PROTEIN_RECEP_F1_2 domain-containing protein); A0A182P812 (G_PROTEIN_RECEP_F1_2 domain-containing protein); A0A182P8P8 (G_PROTEIN_RECEP_F1_2 domain-containing protein); A0A182P8Q0 (G_PROTEIN_RECEP_F1_2 domain-containing protein); A0A182PBB5 (Uncharacterized protein); A0A182PGB8 (G_PROTEIN_RECEP_F1_2 domain-containing protein); A0A182PGH6 (Arrestin_C domain-containing protein); A0A182PI31 (G_PROTEIN_RECEP_F1_2 domain-containing protein); A0A182PI32 (G_PROTEIN_RECEP_F1_2 domain-containing protein); A0A182PLD1 (Uncharacterized protein); A0A182PNZ8 (G_PROTEIN_RECEP_F1_2 domain-containing protein); A0A182PNZ9 (G_PROTEIN_RECEP_F1_2 domain-containing protein); A0A182PVL3 (G_PROTEIN_RECEP_F1_2 domain-containing protein); A0A3F2YWJ4 (G protein-coupled receptor kinase) -> Peptide ligand-binding receptors, and Arrestin
A0A182P2I5 (G_PROTEIN_RECEP_F1_2 domain-containing protein); A0A182P576 (Arrestin_C domain-containing protein); A0A182P8P8 (G_PROTEIN_RECEP_F1_2 domain-containing protein); A0A182P8Q0 (G_PROTEIN_RECEP_F1_2 domain-containing protein); A0A182PGH6 (Arrestin_C domain-containing protein); A0A182PNZ9 (G_PROTEIN_RECEP_F1_2 domain-containing protein); A0A3F2YWJ4 (G protein-coupled receptor kinase) -> Mixed, incl. Arrestin, and Neuropeptide Y receptor activity
A0A182PB54 (EF-hand domain-containing protein); A0A182PDB6 (Uncharacterized protein); A0A182PGD6 (Peptidylprolyl isomerase); A0A182PJ18 (Protein kinase domain-containing protein); A0A182PRM7 (Uncharacterized protein) -> EF hand, and RyR and IP3R Homology associated
A0A182P106 (Uncharacterized protein); A0A182P809 (G_PROTEIN_RECEP_F1_2 domain-containing protein); A0A182P810 (G_PROTEIN_RECEP_F1_2 domain-containing protein); A0A182P811 (G_PROTEIN_RECEP_F1_2 domain-containing protein); A0A182P812 (G_PROTEIN_RECEP_F1_2 domain-containing protein); A0A182PBB5 (Uncharacterized protein); A0A182PI31 (G_PROTEIN_RECEP_F1_2 domain-containing protein); A0A182PI32 (G_PROTEIN_RECEP_F1_2 domain-containing protein); A0A182PLD1 (Uncharacterized protein); A0A182PVL3 (G_PROTEIN_RECEP_F1_2 domain-containing protein) -> Mixed, incl. Ecdysis-triggering hormone receptor activity, and Vasopressin receptor activity
A0A182P106 (Uncharacterized protein); A0A182PI31 (G_PROTEIN_RECEP_F1_2 domain-containing protein); A0A182PI32 (G_PROTEIN_RECEP_F1_2 domain-containing protein); A0A182PLD1 (Uncharacterized protein); A0A182PVL3 (G_PROTEIN_RECEP_F1_2 domain-containing protein) -> Mixed, incl. Vasopressin receptor activity, and Fatty Acids bound to GPR40 (FFAR1) regulate insulin secretion
A0A182P1M9 (G_PROTEIN_RECEP_F1_2 domain-containing protein); A0A182P370 (HAUS-augmin3 domain-containing protein); A0A182P5Y9 (G_PROTEIN_RECEP_F1_2 domain-containing protein); A0A182P7D3 (HAUS6_N domain-containing protein); A0A182P8B6 (RRM domain-containing protein); A0A182PBP7 (G_PROTEIN_RECEP_F1_2 domain-containing protein); A0A182PE49 (Uncharacterized protein); A0A182PHY0 (Uncharacterized protein); A0A182PJ02 (G_PROTEIN_RECEP_F1_2 domain-containing protein); A0A182PK24 (G_PROTEIN_RECEP_F1_2 domain-containing protein); A0A182PKC0 (G_PROTEIN_RECEP_F1_2 domain-containing protein); A0A182PMI2 (Uncharacterized protein); A0A182PPD7 (Uncharacterized protein); A0A182PT37 (G_PROTEIN_RECEP_F1_2 domain-containing protein); A0A182PT96 (G_PROTEIN_RECEP_F1_2 domain-containing protein); A0A182PV00 (G_PROTEIN_RECEP_F1_2 domain-containing protein) -> Mixed, incl. Neuropeptide Y receptor activity, and HAUS complex
A0A182P1M9 (G_PROTEIN_RECEP_F1_2 domain-containing protein); A0A182P370 (HAUS-augmin3 domain-containing protein); A0A182P5Y9 (G_PROTEIN_RECEP_F1_2 domain-containing protein); A0A182P7D3 (HAUS6_N domain-containing protein); A0A182P8B6 (RRM domain-containing protein); A0A182PBP7 (G_PROTEIN_RECEP_F1_2 domain-containing protein); A0A182PHY0 (Uncharacterized protein); A0A182PJ02 (G_PROTEIN_RECEP_F1_2 domain-containing protein); A0A182PK24 (G_PROTEIN_RECEP_F1_2 domain-containing protein); A0A182PKC0 (G_PROTEIN_RECEP_F1_2 domain-containing protein); A0A182PT37 (G_PROTEIN_RECEP_F1_2 domain-containing protein) -> Mixed, incl. HAUS complex, and Neuropeptide Y receptor family
A0A182P370 (HAUS-augmin3 domain-containing protein); A0A182P7D3 (HAUS6_N domain-containing protein); A0A182P8B6 (RRM domain-containing protein); A0A182PHY0 (Uncharacterized protein); A0A182PK24 (G_PROTEIN_RECEP_F1_2 domain-containing protein) -> HAUS complex, and Protein sequestering activity
A0A182P2X4 (G_PROTEIN_RECEP_F1_2 domain-containing protein); A0A182P2X5 (G_PROTEIN_RECEP_F1_2 domain-containing protein); A0A182P405 (G_PROTEIN_RECEP_F1_2 domain-containing protein); A0A182P7S1 (G_PROTEIN_RECEP_F1_2 domain-containing protein); A0A182P8U4 (G_PROTEIN_RECEP_F1_2 domain-containing protein); A0A182PX79 (G_PROTEIN_RECEP_F1_2 domain-containing protein) -> Mixed, incl. Prostanoid ligand receptors, and 7TM GPCR, serpentine receptor class w (Srw)
A0A182P4E4 (G_PROTEIN_RECEP_F1_2 domain-containing protein); A0A182PGT4 (G_PROTEIN_RECEP_F1_2 domain-containing protein); A0A182PGT5 (Uncharacterized protein); A0A182PGT6 (G_PROTEIN_RECEP_F1_2 domain-containing protein); A0A182PGW4 (G_PROTEIN_RECEP_F1_2 domain-containing protein) -> Acetaldehyde metabolic process, and Hormone ligand-binding receptors
A0A182P0Y2 (Nudix hydrolase domain-containing protein); A0A182P149 (G_PROTEIN_RECEP_F1_2 domain-containing protein); A0A182P182 (ANK_REP_REGION domain-containing protein); A0A182P464 (Uncharacterized protein); A0A182P4I0 (Uncharacterized protein); A0A182PA08 (Uncharacterized protein); A0A182PAQ8 (ANK_REP_REGION domain-containing protein); A0A182PBM6 (ANK_REP_REGION domain-containing protein); A0A182PBN5 (Uncharacterized protein); A0A182PBX0 (ANK_REP_REGION domain-containing protein); A0A182PDT3 (G_PROTEIN_RECEP_F1_2 domain-containing protein); A0A182PFC5 (ANK_REP_REGION domain-containing protein); A0A182PH92 (G_PROTEIN_RECEP_F1_2 domain-containing protein); A0A182PIT3 (Uncharacterized protein); A0A182PJ30 (G_PROTEIN_RECEP_F1_2 domain-containing protein); A0A182PQW5 (1-phosphatidylinositol 4,5-bisphosphate phosphodiesterase); A0A182PR95 (Uncharacterized protein); A0A182PR96 (G_PROTEIN_RECEP_F1_2 domain-containing protein); A0A182PUB3 (Homeobox domain-containing protein); A0A182PV03 (ANK_REP_REGION domain-containing protein); A0A182PV41 (ANK_REP_REGION domain-containing protein); A0A240PL30 (G_PROTEIN_RECEP_F1_2 domain-containing protein) -> TRP channels, and G protein-coupled photoreceptor activity
A0A182P149 (G_PROTEIN_RECEP_F1_2 domain-containing protein); A0A182P464 (Uncharacterized protein); A0A182P4I0 (Uncharacterized protein); A0A182PAQ8 (ANK_REP_REGION domain-containing protein); A0A182PBN5 (Uncharacterized protein); A0A182PBX0 (ANK_REP_REGION domain-containing protein); A0A182PDT3 (G_PROTEIN_RECEP_F1_2 domain-containing protein); A0A182PH92 (G_PROTEIN_RECEP_F1_2 domain-containing protein); A0A182PJ30 (G_PROTEIN_RECEP_F1_2 domain-containing protein); A0A182PQW5 (1-phosphatidylinositol 4,5-bisphosphate phosphodiesterase); A0A182PR95 (Uncharacterized protein); A0A182PR96 (G_PROTEIN_RECEP_F1_2 domain-containing protein); A0A182PUB3 (Homeobox domain-containing protein); A0A182PV03 (ANK_REP_REGION domain-containing protein); A0A240PL30 (G_PROTEIN_RECEP_F1_2 domain-containing protein) -> G protein-coupled photoreceptor activity, and Detection of light stimulus involved in sensory perception
A0A182P464 (Uncharacterized protein); A0A182P4I0 (Uncharacterized protein); A0A182PAQ8 (ANK_REP_REGION domain-containing protein); A0A182PBN5 (Uncharacterized protein); A0A182PBX0 (ANK_REP_REGION domain-containing protein); A0A182PDT3 (G_PROTEIN_RECEP_F1_2 domain-containing protein); A0A182PJ30 (G_PROTEIN_RECEP_F1_2 domain-containing protein); A0A182PQW5 (1-phosphatidylinositol 4,5-bisphosphate phosphodiesterase); A0A182PV03 (ANK_REP_REGION domain-containing protein); A0A240PL30 (G_PROTEIN_RECEP_F1_2 domain-containing protein) -> Detection of light stimulus involved in sensory perception, and Opsins
A0A182P4I0 (Uncharacterized protein); A0A182PAQ8 (ANK_REP_REGION domain-containing protein); A0A182PBN5 (Uncharacterized protein); A0A182PBX0 (ANK_REP_REGION domain-containing protein); A0A182PV03 (ANK_REP_REGION domain-containing protein) -> Transient receptor ion channel II, and Disinhibition of SNARE formation
A0A182P0Y2 (Nudix hydrolase domain-containing protein); A0A182P182 (ANK_REP_REGION domain-containing protein); A0A182PA08 (Uncharacterized protein); A0A182PBM6 (ANK_REP_REGION domain-containing protein); A0A182PIT3 (Uncharacterized protein) -> Transient receptor potential cation channel subfamily V, and Magnesium ion homeostasis
A0A182P2E6 (Uncharacterized protein); A0A182P375 (G_PROTEIN_RECEP_F3_4 domain-containing protein); A0A182P4V3 (Uncharacterized protein); A0A182P9J7 (Lebercilin domain-containing protein); A0A182PFM3 (KA1 domain-containing protein); A0A182PFM4 (Uncharacterized protein); A0A182PKL5 (Protein kinase domain-containing protein); A0A182PPU0 (G_PROTEIN_RECEP_F3_4 domain-containing protein); A0A182PRF3 (G_PROTEIN_RECEP_F3_4 domain-containing protein); A0A182PTI4 (Uncharacterized protein); A0A182PWB0 (G_PROTEIN_RECEP_F3_4 domain-containing protein); A0A182PWE0 (Uncharacterized protein) -> Class C/3 (Metabotropic glutamate/pheromone receptors), and Regulation of NADP metabolic process
A0A182PFM4 (Uncharacterized protein); A0A182PKL5 (Protein kinase domain-containing protein); A0A182PRF3 (G_PROTEIN_RECEP_F3_4 domain-containing protein); A0A182PTI4 (Uncharacterized protein); A0A182PWE0 (Uncharacterized protein) -> G protein-coupled glutamate receptor signaling pathway, and Regulation of NADP metabolic process
A0A182P040 (Uncharacterized protein); A0A182P5D9 (Uncharacterized protein); A0A182P5Q9 (Uncharacterized protein); A0A182PB55 (Uncharacterized protein); A0A182PCH4 (Uncharacterized protein); A0A182PJY8 (Arrestin_C domain-containing protein); A0A182PRM8 (Uncharacterized protein) -> Mixed, incl. Light adaption, and Class I myosin, motor domain
A0A182P3X3 (G_PROTEIN_RECEP_F1_2 domain-containing protein); A0A182P746 (G_PROTEIN_RECEP_F1_2 domain-containing protein); A0A182PAE3 (G_PROTEIN_RECEP_F1_2 domain-containing protein); A0A182PN91 (PBPe domain-containing protein); A0A182PTQ8 (Neur_chan_LBD domain-containing protein) -> Mixed, incl. Opsin RH1/RH2, and Peptide secretion
A0A182P274 (CLIP domain-containing serine protease); A0A182P3K9 (Angiotensin-converting enzyme); A0A182P7H9 (Uncharacterized protein); A0A182P814 (Uncharacterized protein); A0A182P9Z8 (Serine protease inhibitor (serpin) 7); A0A182PA94 (Pept_C1 domain-containing protein); A0A182PAA9 (Uncharacterized protein); A0A182PAD4 (Uncharacterized protein); A0A182PAJ8 (Peptidase S1 domain-containing protein); A0A182PAL3 (Serine protease inhibitor (serpin) 6); A0A182PAL4 (Serine protease inhibitor (serpin) 16); A0A182PAL7 (Serine protease inhibitor (serpin) 5); A0A182PBF7 (NTR domain-containing protein); A0A182PD20 (Angiotensin-converting enzyme); A0A182PDB7 (Serine protease inhibitor (serpin) 4); A0A182PHW9 (Pept_C1 domain-containing protein); A0A182PHX1 (Pept_C1 domain-containing protein); A0A182PIB9 (Peptidase A1 domain-containing protein); A0A182PIL9 (ZnMc domain-containing protein); A0A182PK41 (Uncharacterized protein); A0A182PK73 (Uncharacterized protein); A0A182PKF5 (ZnMc domain-containing protein); A0A182PKF6 (PG_binding_1 domain-containing protein); A0A182PKH7 (Uncharacterized protein); A0A182PKP6 (Serine protease inhibitor (serpin) 19); A0A182PNC2 (Uncharacterized protein); A0A182PQ29 (Uncharacterized protein); A0A182PQD1 (Carboxypeptidase); A0A182PQS5 (Angiotensin-converting enzyme); A0A182PQU1 (Uncharacterized protein); A0A182PRG5 (Uncharacterized protein); A0A182PSW4 (Serine protease inhibitor (serpin) 9); A0A182PT21 (Serine protease inhibitor (serpin) 8); A0A182PVV1 (Carboxypeptidase); A0A240PK70 (Serine protease inhibitor (serpin) 10); A0A240PK74 (Serine protease inhibitor (serpin) 17); A0A240PL25 (Angiotensin-converting enzyme); A0A240PLZ2 (Serine protease inhibitor (serpin) 10); A0A240PN87 (Serine protease inhibitor (serpin) 10); A0A240PNB8 (Serine protease inhibitor (serpin) 18); A0A240PNE9 (Serine protease inhibitor (serpin) 2); A0A240PNG2 (Angiotensin-converting enzyme); A0A240PPM2 (Serine protease inhibitor (serpin) 10); A0A240PPQ8 (Serine protease inhibitor (serpin) 14); A0A240PPU3 (SERPIN domain-containing protein); A0A240PPV9 (Angiotensin-converting enzyme); A0A2C9GVF4 (Serine protease inhibitor (serpin) 4); A0A2C9GVF5 (Serine protease inhibitor (serpin) 4) -> Mixed, incl. Serpin family, and Carboxypeptidase
A0A182P3K9 (Angiotensin-converting enzyme); A0A182P7H9 (Uncharacterized protein); A0A182P814 (Uncharacterized protein); A0A182PA94 (Pept_C1 domain-containing protein); A0A182PAA9 (Uncharacterized protein); A0A182PAL3 (Serine protease inhibitor (serpin) 6); A0A182PAL4 (Serine protease inhibitor (serpin) 16); A0A182PAL7 (Serine protease inhibitor (serpin) 5); A0A182PBF7 (NTR domain-containing protein); A0A182PD20 (Angiotensin-converting enzyme); A0A182PDB7 (Serine protease inhibitor (serpin) 4); A0A182PHW9 (Pept_C1 domain-containing protein); A0A182PHX1 (Pept_C1 domain-containing protein); A0A182PIB9 (Peptidase A1 domain-containing protein); A0A182PIL9 (ZnMc domain-containing protein); A0A182PK41 (Uncharacterized protein); A0A182PK73 (Uncharacterized protein); A0A182PKF5 (ZnMc domain-containing protein); A0A182PKF6 (PG_binding_1 domain-containing protein); A0A182PKH7 (Uncharacterized protein); A0A182PKP6 (Serine protease inhibitor (serpin) 19); A0A182PNC2 (Uncharacterized protein); A0A182PQ29 (Uncharacterized protein); A0A182PQD1 (Carboxypeptidase); A0A182PQS5 (Angiotensin-converting enzyme); A0A182PQU1 (Uncharacterized protein); A0A182PRG5 (Uncharacterized protein); A0A182PSW4 (Serine protease inhibitor (serpin) 9); A0A182PT21 (Serine protease inhibitor (serpin) 8); A0A182PVV1 (Carboxypeptidase); A0A240PK70 (Serine protease inhibitor (serpin) 10); A0A240PK74 (Serine protease inhibitor (serpin) 17); A0A240PL25 (Angiotensin-converting enzyme); A0A240PLZ2 (Serine protease inhibitor (serpin) 10); A0A240PN87 (Serine protease inhibitor (serpin) 10); A0A240PNB8 (Serine protease inhibitor (serpin) 18); A0A240PNG2 (Angiotensin-converting enzyme); A0A240PPM2 (Serine protease inhibitor (serpin) 10); A0A240PPQ8 (Serine protease inhibitor (serpin) 14); A0A240PPU3 (SERPIN domain-containing protein); A0A240PPV9 (Angiotensin-converting enzyme); A0A2C9GVF4 (Serine protease inhibitor (serpin) 4); A0A2C9GVF5 (Serine protease inhibitor (serpin) 4) -> Mixed, incl. Serpin family, and Carboxypeptidase
